Organism: Apibacter mensalis. Proteins placed by automatic annotation (unreviewed entries).

Member: 6-carboxytetrahydropterin synthase (EC 4.1.2.50). Genes: Ga0061079_10387 (A0A0X3ANP6)
  7,8-dihydroneopterin 3'-triphosphate + H2O = 6-carboxy-5,6,7,8-tetrahydropterin + triphosphate + acetaldehyde + 2 H(+) [RHEA:27966]
Member: 7-carboxy-7-deazaguanine synthase (EC 4.3.99.3). Genes: queE (Ga0061079_10628, A0A0X3APU6)
  6-carboxy-5,6,7,8-tetrahydropterin + H(+) = 7-carboxy-7-carbaguanine + NH4(+) [RHEA:27974]

Pathway: 7-cyano-7-deazaguanine biosynthesis (purine metabolism) in Apibacter mensalis.
